# Riboflavin metabolism - Phasianus colchicus (Ring-necked pheasant)
KEGG pathway pcoc00740
Organism: Phasianus colchicus (Ring-necked pheasant) (Eukaryotes > Animals > Birds > Galliformes)
Derived from the reference map by orthology, which does not show that the pathway is active here.
Class: Metabolism > Metabolism of cofactors and vitamins

Reactions
- Riboflavin => FMN. ATP + Riboflavin <=> ADP + FMN (R00549, EC 2.7.1.26). Catalysed by riboflavin kinase: RFK (116234652), 116238863.
- FMN => FAD. ATP + FMN <=> Diphosphate + FAD (R00161, EC 2.7.7.2). Catalysed by FAD synthetase: FLAD1 (116237338).
- FMN => Riboflavin. FMN + H2O <=> Riboflavin + Orthophosphate (R00548, EC 3.1.3.2). Catalysed by tartrate-resistant acid phosphatase type 5: ACP5 (116243088); low molecular weight phosphotyrosine protein phosphatase: ACP1 (116240472); lysosomal acid phosphatase: ACP2 (116229156).
- FAD => FMN. FAD + H2O <=> AMP + FMN (R00160, EC 3.6.1.9). Catalysed by ectonucleotide pyrophosphatase/phosphodiesterase family member 1/3: ENPP3 (116240226), ENPP1 (116240237).
